FAD biosynthesis in Bombilactobacillus bombi

Class: Cofactor biosynthesis. Proteins placed by automatic annotation (unreviewed entries).

Sub-pathway: FAD from FMN
Step 1 of 1: FAD synthase (EC 2.7.7.2); riboflavin kinase (EC 2.7.1.26). Genes: DS831_05840 (A0A3R6W913)
  FMN + ATP + H(+) = FAD + diphosphate [RHEA:17237]
  riboflavin + ATP = FMN + ADP + H(+) [RHEA:14357]
